EMBL GEMs Microbacterium resistens NBRC 103078: Redox Metabolism
Organism: Microbacterium resistens NBRC 103078
4 reactions and 4 genes.
The model file names no subsystems; reactions are grouped by the subsystem or pathway that their identifiers have in BiGG, VMH, KEGG or MetaCyc, so a group may be only a fragment of its pathway.

- Nicotinamide adenine dinucleotide phosphate + 2 Mycothiol (reduced) <-> H+ + Nicotinamide adenine dinucleotide phosphate - reduced + Mycothiol (oxidized - dimer) in the cytosol. MYCTR, encoded by WP_067242766.1.
- Oxidized glutathione + 2 Mycothiol (reduced) <-> 2 Reduced glutathione + Mycothiol (oxidized - dimer) in the cytosol. MYCTR2, encoded by WP_067242766.1.
- Hydrogen peroxide + Methanol -> Formaldehyde + 2 H2O in the cytosol. Peroxidase (multiple substrates) (EC 1.11.1.7), encoded by WP_067250031.1.
- Formaldehyde + H2O + Nicotinamide adenine dinucleotide -> Formate + 2 H+ + Nicotinamide adenine dinucleotide - reduced in the cytosol. Aldehyde dehydrogenase  formaldehyde  NAD (EC 1.2.1.46), encoded by WP_067246382.1 or WP_067248995.1.

Genes: WP_067246382.1, WP_067248995.1, WP_067242766.1, WP_067250031.1